Pathway: Influenza A - Sylvia atricapilla (blackcap)
KEGG pathway sati05164
Organism: Sylvia atricapilla (blackcap) (Eukaryotes > Animals > Birds > Passeriformes)
The steps and any description are KEGG's general ones. This genome's genes are matched to them by orthology.
Only part of this genome's gene assignments is listed here.
Class: Human Diseases > Infectious disease: viral

## Interactions and regulation (reference wiring, genes placed by orthology)
* DNAJB1 inhibits DNAJC3.
* DNAJC3 inhibits EIF2AK2.
* EIF2AK2 phosphorylates EIF2S1.
* TRIM25 activates RIGI by ubiquitination.
* RIGI activates MAVS.
* MAVS indirectly activates CHUK/IKBKB/136374835 [IKBKG].
* MAVS activates TRAF3.
* CHUK/IKBKB/136374835 [IKBKG] phosphorylates NFKBIA.
* NFKBIA dissociates from NFKB1.
* NFKB1 induces expression of 136372525 [IL1B], IL6, IL12A/IL12B/136359927 [IL12B], 136360734 [IL8]/136360735 [IL8], 136369956 [CCL5], 136373549 [IFNA] and 136373746 [IFNB].
* TRAF3 activates the complex of TBK1 + IKBKE.
* TLR4 activates TICAM1.
* TICAM1 indirectly activates CHUK/IKBKB/136374835 [IKBKG].
* TLR3 activates TICAM1.
* IFIH1 activates MAVS.
* MYD88 activates IRAK4.
* IRAK4 activates CHUK/IKBKB and CHUK.
* CHUK is linked to IRF7 (relation type not given).
* IRF7 induces expression of 136373549 [IFNA] and 136373746 [IFNB].
* CHUK/IKBKB phosphorylates NFKBIA.
* IFNG activates IFNGR1.
* IFNGR1 binds JAK1/JAK2.
* JAK1/JAK2 activates STAT1 by phosphorylation.
* JAK1 activates STAT1/STAT2 by phosphorylation.
* SOCS3 inhibits STAT1/STAT2.
* TNFSF10 activates 136372569 [TNFRSF10A_B].
* 136372569 [TNFRSF10A_B] activates the complex of FADD + TRADD.
* The complex of FADD + TRADD activates CASP8/136363408 [CASP8].
* CASP8/136363408 [CASP8] activates BID and CASP3.
* BID activates BAX and BAK1.
* BAK1 activates CYCS.
* CYCS activates CASP9.
* CASP9 activates CASP3.
* BAX activates CYCS.
* PIK3R3 group (PIK3R3, PIK3R2, PIK3R1, PIK3CA, PIK3CB, PIK3CD) activates Phosphatidylinositol-3,4,5-trisphosphate.
* Phosphatidylinositol-3,4,5-trisphosphate activates AKT3/AKT1/136374919 [AKT].
* FASLG activates FAS.
* FAS activates the complex of FADD + TRADD.
* RSAD2 inhibits FDPS.
* APAF1 activates CASP9.
* PRKCA indirectly activates RAF1.
* RAF1 activates MAP2K1/MAP2K2 by phosphorylation.
* MAP2K1/MAP2K2 activates MAPK1 by phosphorylation.

## Genes
* FDPS (136372950): farnesyl diphosphate synthase [K00787; EC 2.5.1.1, 2.5.1.10]
* PIK3CA (136365371): phosphatidylinositol 4,5-bisphosphate 3-kinase catalytic subunit alpha isoform [K00922; EC 2.7.1.153]
* PIK3CB (136365496): phosphatidylinositol 4,5-bisphosphate 3-kinase catalytic subunit beta isoform [K00922; EC 2.7.1.153]
* PIK3CD (136370868): phosphatidylinositol 4,5-bisphosphate 3-kinase catalytic subunit delta isoform isoform X1 [K00922; EC 2.7.1.153]
* RNASEL (136364738): ribonuclease L [K01165]
* 136373870: trypsin-like [K01312; EC 3.4.21.4]
* 136373877: trypsin I-P1-like [K01312; EC 3.4.21.4]
* 136373883: trypsin I-P1-like [K01312; EC 3.4.21.4]
* 136375507: trypsin I-P1-like [K01312; EC 3.4.21.4]
* 136375508: trypsin-like [K01312; EC 3.4.21.4]
* 136375514: trypsin-like [K01312; EC 3.4.21.4]
* 136359109: plasminogen-like isoform X1 [K01315; EC 3.4.21.7]
* 136359322: plasminogen-like isoform X1 [K01315; EC 3.4.21.7]
* APAF1 (136361427): apoptotic protease-activating factor [K02084]
* CDK4 (136372859): cyclin-dependent kinase 4 [K02089; EC 2.7.11.22]
* CDK6 (136360220): cyclin-dependent kinase 6 [K02091; EC 2.7.11.22]
* BAX (136374888): apoptosis regulator BAX [K02159]
* CASP3 (136359997): (RefSeq) caspase-3 [K02187; EC 3.4.22.56]
* FADD (136362156): FAS-associated death domain protein [K02373]
* NFKB1 (136360541): nuclear factor NF-kappa-B p105 subunit [K02580]
* PIK3R3 (136364853): phosphatidylinositol 3-kinase regulatory subunit gamma [K02649]
* PIK3R2 (136371928): phosphatidylinositol 3-kinase regulatory subunit beta isoform X1 [K02649]
* PIK3R1 (136374658): phosphatidylinositol 3-kinase regulatory subunit alpha isoform X1 [K02649]
* PRKCA (136369494): classical protein kinase C alpha type [K02677; EC 2.7.11.13]
* TNFRSF1A (136375488): (RefSeq) tumor necrosis factor receptor superfamily member 1A isoform X1 [K03158]
* TRADD (136366609): tumor necrosis factor receptor type 1-associated DEATH domain protein [K03171]
* TRAF3 (136362851): TNF receptor-associated factor 3 [K03174]
* EIF2S1 (136362655): eukaryotic translation initiation factor 2 subunit 1 [K03237]
* RAF1 (136366092): RAF proto-oncogene serine/threonine-protein kinase isoform X1 [K04366; EC 2.7.11.1]
* MAP2K1 (136366905): dual specificity mitogen-activated protein kinase kinase 1 [K04368; EC 2.7.12.2]
* MAP2K2 (136371752): dual specificity mitogen-activated protein kinase kinase 2 [K04369; EC 2.7.12.2]
* MAPK1 (136368917): mitogen-activated protein kinase 1 [K04371; EC 2.7.11.24]
* FASLG (136365216): (RefSeq) tumor necrosis factor ligand superfamily member 6 [K04389]
* FAS (136364190): (RefSeq) tumor necrosis factor receptor superfamily member 6 [K04390]
* 136363408: caspase-8-like isoform X1 [K04398; EC 3.4.22.61]
* CASP8 (136363409): (RefSeq) caspase-8 [K04398; EC 3.4.22.61]
* CASP9 (136370781): (RefSeq) caspase-9 isoform X1 [K04399; EC 3.4.22.62]
* JAK2 (136374153): Janus kinase 2 [K04447; EC 2.7.10.2]
* AKT3 (136359382): RAC-gamma serine/threonine-protein kinase [K04456; EC 2.7.11.1]
* AKT1 (136362823): RAC-alpha serine/threonine-protein kinase isoform X1 [K04456; EC 2.7.11.1]
* 136374919: RAC serine/threonine-protein kinase [K04456; EC 2.7.11.1]
* CHUK (136364390): inhibitor of nuclear factor kappa-B kinase subunit alpha [K04467; EC 2.7.11.10]
* EP300 (136361868): E1A/CREB-binding protein [K04498; EC 2.3.1.48]
* CREBBP (136368114): E1A/CREB-binding protein [K04498; EC 2.3.1.48]
* 136372525: interleukin 1 beta [K04519]
* IFNG (136360871): interferon gamma [K04687]
* SOCS3 (136369392): suppressor of cytokine signaling 3 [K04696]
* TNFSF10 (136365365): (RefSeq) tumor necrosis factor ligand superfamily member 10 [K04721]
* 136372569: tumor necrosis factor receptor superfamily member 10B-like isoform X1 [K04722]
* BID (136361079): BH3 interacting domain death agonist [K04726]
* MYD88 (136358106): myeloid differentiation primary response protein MyD88 [K04729]
* IRAK4 (136361266): interleukin-1 receptor-associated kinase 4 [K04733; EC 2.7.11.1]
* NFKBIA (136363045): NF-kappa-B inhibitor alpha [K04734]
* IFNGR1 (136359190): (RefSeq) interferon gamma receptor 1 [K05132]
* TLR3 (136360015): (RefSeq) toll-like receptor 3 [K05401]
* IL6 (136360955): interleukin 6 [K05405]
* IL12A (136365769): interleukin 12A [K05406]
* TBK1 (136361298): serine/threonine-protein kinase TBK1 isoform X1 [K05410; EC 2.7.11.10]
* 136373549: interferon alpha [K05414]
* 136373746: interferon-like [K05415]
* 136359927: interleukin 12B [K05425]
* IL12B (136367319): interleukin 12B [K05425]
* IL18 (136370938): interleukin 18 [K05482]
* 136367200: actin beta/gamma 1 [K05692]
* ACTB (136367928): actin beta/gamma 1 [K05692]
* ACTG1 (136369445): actin beta/gamma 1 [K05692]
* TICAM1 (136371992): toll-like receptor adapter molecule 1 [K05842]
* VDAC1 (136367425): voltage-dependent anion channel protein 1 [K05862]
* SLC25A6 (136357904): solute carrier family 25 (mitochondrial adenine nucleotide translocator), member 4/5/6/31 [K05863]
* 136360000: solute carrier family 25 (mitochondrial adenine nucleotide translocator), member 4/5/6/31 [K05863]
* 136360002: solute carrier family 25 (mitochondrial adenine nucleotide translocator), member 4/5/6/31 [K05863]
* SLC25A5 (136374112): solute carrier family 25 (mitochondrial adenine nucleotide translocator), member 4/5/6/31 [K05863]
* IKBKB (136372638): inhibitor of nuclear factor kappa-B kinase subunit beta [K07209; EC 2.7.11.10]
* 136374835: inhibitor of nuclear factor kappa-B kinase subunit gamma [K07210]
* IKBKE (136371488): inhibitor of nuclear factor kappa-B kinase subunit epsilon [K07211; EC 2.7.11.10]
* RAB11A (136366910): Ras-related protein Rab-11A [K07904]
* 136373058: Ras-related protein Rab-11A [K07904]
* RAB11B (136371824): Ras-related protein Rab-11B [K07905]
* CIITA (136368167): MHC class II transactivator [K08060; EC 2.7.11.1]
* CYCS (136361173): cytochrome c [K08738]
* IRF7 (136362454): interferon regulatory factor 7 [K09447]
* DNAJB1 (136374996): dnaJ homolog subfamily B member 1 [K09507]
* DNAJC3 (136357847): dnaJ homolog subfamily C member 3 isoform X1 [K09523]
* TMPRSS2 (136358204): (RefSeq) transmembrane protease serine 2 [K09633; EC 3.4.21.122]
* TMPRSS4 (136371118): (RefSeq) LOW QUALITY PROTEIN: transmembrane protease serine 4 [K09635; EC 3.4.21.-]
* 136360734: interleukin-8-like [K10030]
* 136360735: interleukin-8-like isoform X1 [K10030]
* PML (136367193): E3 SUMO-protein ligase PML [K10054; EC 2.3.2.-]
* CCND3 (136371685): G1/S-specific cyclin-D3 [K10152]
* TLR4 (136369572): (RefSeq) toll-like receptor 4 [K10160]
* TRIM25 (136369522): tripartite motif-containing protein 25 [K10652; EC 2.3.2.27]
* JAK1 (136365077): Janus kinase 1 [K11217; EC 2.7.10.2]
* STAT1 (136363364): signal transducer and activator of transcription 1 [K11220]
* STAT2 (136372778): signal transducer and activator of transcription 2 [K11221]
* 136369956: C-C motif chemokine 5 [K12499]
* RIGI (136373943): ATP-dependent RNA helicase DDX58 [K12646; EC 5.6.2.6]
* IFIH1 (136363552): interferon-induced helicase C domain-containing protein 1 [K12647; EC 5.6.2.6]
* MAVS (136360299): mitochondrial antiviral-signaling protein [K12648]
* NLRX1 (136370958): NLR family member X1 [K12653]
* ADAR (136373030): double-stranded RNA-specific adenosine deaminase [K12968; EC 3.5.4.37]
* BAK1 (136371687): bcl-2 homologous antagonist/killer [K14021]
* NXT2 (136370595): NTF2-related export protein 1/2 [K14285]
* XPO1 (136359691): (RefSeq) exportin-1 [K14290]
* NUP98 (136358235): nuclear pore complex protein Nup98-Nup96 [K14297]
* RAE1 (136368632): mRNA export factor [K14298]
* PABPN1L (136366414): polyadenylate-binding protein 2 [K14396]
* CPSF4 (136367935): cleavage and polyadenylation specificity factor subunit 4 [K14404]
* CPSF4L (136369459): cleavage and polyadenylation specificity factor subunit 4 [K14404]
* 136358200: interferon-induced GTP-binding protein Mx [K14754]
* KPNA5 (136359035): importin subunit alpha-6/7 [K15042]
* KPNA6 (136371254): importin subunit alpha-6/7 [K15042]
* KPNA7 (136367931): importin subunit alpha-1/8 [K15043]
* KPNA2 (136369495): importin subunit alpha-1/8 [K15043]
* RSAD2 (136358805): radical S-adenosyl methionine domain-containing protein 2 [K15045]
* EIF2AK2 (136359348): eukaryotic translation initiation factor 2-alpha kinase 2 [K16195; EC 2.7.11.1]
* PRKCB (136368019): classical protein kinase C beta type [K19662; EC 2.7.11.13]
* KPNA1 (136375574): importin subunit alpha-5 [K23940]
